D-Amino acid metabolism - Haemophilus influenzae 10810 (serotype b)
KEGG pathway hiu00470
Organism: Haemophilus influenzae 10810 (serotype b) (Prokaryotes > Bacteria > other Gammaproteobacteria > Haemophilus)
The steps and any description are KEGG's general ones. This genome's genes are matched to them by orthology.
Class: Metabolism > Metabolism of other amino acids

Reactions:
- L-Alanine <=> D-Alanine (R00401, EC 5.1.1.1). Catalysed by alanine racemase: HIB_17600.
- D-Alanine => D-Alanyl-D-alanine. ATP + 2 D-Alanine <=> ADP + Orthophosphate + D-Alanyl-D-alanine (R01150, EC 6.3.2.4). Catalysed by D-alanine-D-alanine ligase: HIB_12970.
- D-Glutamate => UDP-N-acetylmuramoyl-L-alanyl-D-glutamate. ATP + UDP-N-acetylmuramoyl-L-alanine + D-Glutamate <=> ADP + Orthophosphate + UDP-N-acetylmuramoyl-L-alanyl-D-glutamate (R02783, EC 6.3.2.9). Catalysed by UDP-N-acetylmuramoylalanine--D-glutamate ligase: HIB_12930.
- L-Glutamate <=> D-Glutamate (R00260, EC 5.1.1.3). Catalysed by glutamate racemase: HIB_19160.
- LL-2,6-Diaminoheptanedioate <=> meso-2,6-Diaminoheptanedioate (R02735, EC 5.1.1.7). Catalysed by diaminopimelate epimerase: HIB_08820.
- meso-2,6-Diaminoheptanedioate => L-Lysine. meso-2,6-Diaminoheptanedioate <=> L-Lysine + CO2 (R00451, EC 4.1.1.20). Catalysed by diaminopimelate decarboxylase: HIB_08580.
